CYP27B1: predicted functional interactions
Reactome functional interaction network. Organism: Homo sapiens.

CYP27B1 has a predicted functional interaction (classifier score) with CYP24A1 (0.91).